EMBL GEMs Chryseobacterium vrystaatense LMG 22846: Valine, leucine and isoleucine degradation
Organism: Chryseobacterium vrystaatense LMG 22846
5 reactions and 2 genes.
The model file names no subsystems; reactions are grouped by the subsystem or pathway that their identifiers have in BiGG, VMH, KEGG or MetaCyc, so a group may be only a fragment of its pathway.

1. 3-hydroxyacyl-CoA dehydratase (3-hydroxyisobutyryl-CoA) (mitochondria) (ECOAH12), EC 4.2.1.17
   H2O + 2-Methylprop-2-enoyl-CoA → (S)-3-Hydroxyisobutyryl-CoA  (cytosol)

2. 2 Methylprop 2 enoyl CoA  2 Methylbut 2 enoyl CoA (ECOAH9ir), EC 4.2.1.17
   H2O + Trans-2-Methylbut-2-enoyl-CoA ⇌ (S)-3-Hydroxy-2-methylbutyryl-CoA  (cytosol)

3. 3 hydroxyacyl CoA dehydrogenase  2 Methylacetoacetyl CoA (HACD9), EC 1.1.1.35
   Nicotinamide adenine dinucleotide + (S)-3-Hydroxy-2-methylbutyryl-CoA ⇌ H+ + Nicotinamide adenine dinucleotide - reduced + 2-Methyl-3-acetoacetyl-CoA  (cytosol)
   Genes: WP_034750665.1

4. 2-Methylacetyl-CoA thiolase (MACCOAT), EC 2.3.1.9
   Coenzyme A + 2-Methyl-3-acetoacetyl-CoA → Acetyl-CoA + Propanoyl-CoA  (cytosol)
   Genes: WP_034750670.1

5. 2-oxoisovalerate dehydrogenase (acylating; 3-methyl-2-oxopentanoate) (OIVD3), EC 1.2.1.25
   (S)-3-Methyl-2-oxopentanoate + Coenzyme A + Nicotinamide adenine dinucleotide → CO2 + Nicotinamide adenine dinucleotide - reduced + 2-Methylbutanoyl-CoA  (cytosol)